immunodeficiency 34
Mus musculus, Rat Genome Database disease ontology annotations

A phagocyte bactericidal dysfunction characterized by impaired respiratory burst in all types of phagocytes and increased susceptibility to infection by poorly virulent mycobacteria that has material basis in hemizygous mutation in the CYBB gene on chromosome Xp21.1-p11.4.

Identifier: DOID:0112000
Synonyms: AMCBX2; Atypical Mycobacterial Infection, Disseminated, X-Linked 2; Atypical Mycobacterial Infection, Familial Disseminated, X-Linked 2; IMD34; X-linked familial atypical mycobacteriosis 2; X-linked immunodeficiency 34, mycobacteriosis
Parent terms: is a X-linked recessive disease; is a phagocyte bactericidal dysfunction; is a Nontuberculous Mycobacterium Infections
Evidence codes: ISO sequence orthology

Genes annotated directly (1):
- Cybb (cytochrome b-245, beta polypeptide): ISO from CTD; ISO from OMIM; ISO from ClinVar PMID:11162142
